TFDP3: predicted functional interactions
Reactome functional interaction network. Organism: Homo sapiens.

TFDP3 has a predicted functional interaction (classifier score) with E2F1 (0.92), E2F3 (0.91), E2F4 (0.97), E2F6 (0.88), HSF2 (0.91), MGA (0.90), RB1 (0.95), RBL1 (0.91), RBL2 (0.91).